Cell wall organisation > cell wall hydroxycinnamic acids
Sorghum bicolor, MapMan bin assignment (PLAZA 5.0)

Identifier: 21.5
Parent bin: Cell wall organisation
Child terms with annotated genes: Cell wall organisation > cell wall hydroxycinnamic acids > hydroxycinnamaldehyde dehydrogenase (3)

Cell wall organisation > cell wall hydroxycinnamic acids > hydroxycinnamaldehyde dehydrogenase (3):
- LOC110433548 (aldehyde dehydrogenase family 2 member C4-like)
- LOC8065048 (aldehyde dehydrogenase family 2 member C4)
- LOC8082171 (aldehyde dehydrogenase family 2 member C4)
